MapMan bin: Vesicle trafficking > post-Golgi trafficking > target membrane fusion > membrane fusion complexes > Qb-type SNARE components > Sec20-group component
Species: Vaccinium macrocarpon
Database: MapMan bin assignment (PLAZA 5.0)
Identifier: 22.3.5.1.2.5
Parent bin: Vesicle trafficking > post-Golgi trafficking > target membrane fusion > membrane fusion complexes > Qb-type SNARE components

Genes assigned to this bin (2):
- vmacro04848
- vmacro20979
